Chorismate biosynthesis in Sphingomonas spermidinifaciens

Class: Metabolic intermediate biosynthesis. Proteins placed by automatic annotation (unreviewed entries).

Sub-pathway: chorismate from D-erythrose 4-phosphate and phosphoenolpyruvate
Step 2 of 7: 3-dehydroquinate synthase (EC 4.2.3.4). Genes: aroB (COC42_09010, A0A2A4B5B9)
  7-phospho-2-dehydro-3-deoxy-D-arabino-heptonate = 3-dehydroquinate + phosphate [RHEA:21968]
Step 3 of 7: 3-dehydroquinate dehydratase (EC 4.2.1.10). Genes: aroQ (COC42_06930, A0A2A4B7I1)
  3-dehydroquinate = 3-dehydroshikimate + H2O [RHEA:21096]
Step 4 of 7: shikimate dehydrogenase (NADP(+)) (EC 1.1.1.25). Genes: aroE (COC42_09690, A0A2A4B8W9)
  shikimate + NADP(+) = 3-dehydroshikimate + NADPH + H(+) [RHEA:17737]
Step 5 of 7: shikimate kinase (EC 2.7.1.71). Genes: aroK (COC42_09015, A0A2A4B9T8)
  shikimate + ATP = 3-phosphoshikimate + ADP + H(+) [RHEA:13121]
Step 6 of 7: 3-phosphoshikimate 1-carboxyvinyltransferase (EC 2.5.1.19). Genes: aroA (COC42_06030, A0A2A4B7J2)
  3-phosphoshikimate + phosphoenolpyruvate = 5-O-(1-carboxyvinyl)-3-phosphoshikimate + phosphate [RHEA:21256]
Step 7 of 7: chorismate synthase (EC 4.2.3.5). Genes: aroC (COC42_11300, A0A2A4AYP6)
  5-O-(1-carboxyvinyl)-3-phosphoshikimate = chorismate + phosphate [RHEA:21020]
